Regulon: PH01001938G0330 targets
Species: Phyllostachys heterocycla
Database: PlantRegMap
Method: promoter motif matches that lie in conserved elements or pass the FunTFBS conservation filter

Targets with a functional binding site (FunTFBS) (102):
PH01003988G0090, PH01001690G0200, PH01000322G0160, PH01000036G2040, PH01000451G0780, PH01000269G0650, PH01000118G1660, PH01000379G0100, PH01003018G0190, PH01002461G0290, PH01003670G0040, PH01000141G1520, PH01002814G0160, PH01001629G0480, PH01001359G0030, PH01000164G1140, PH01000068G0890, PH01000804G0320, PH01001892G0430, PH01000077G1210, PH01004019G0110, PH01002260G0290, PH01002540G0170, PH01000305G0590, PH01000510G0080,
PH01000157G1300, PH01000708G0230, PH01001865G0050, PH01000361G0870, PH01000844G0300, PH01000507G0150, PH01002509G0060, PH01000432G0390, PH01000101G1190, PH01000604G0230, PH01001811G0060, PH01000123G0310, PH01002688G0170, PH01000712G0450, PH01000182G1270, PH01000436G0710, PH01000364G1140, PH01000038G0780, PH01002147G0180, PH01000356G0360, PH01000071G1220, PH01000614G0160, PH01000016G1650, PH01000572G0830, PH01003153G0130,
PH01000365G0570, PH01004063G0060, PH01000556G0330, PH01002584G0140, PH01003023G0320, PH01000055G0980, PH01000158G0630, PH01001065G0270, PH01000222G1200, PH01000371G0360, PH01000757G0430, PH01000004G2190, PH01000952G0480, PH01001658G0200, PH01000698G0550, PH01000217G0880, PH01005377G0020, PH01002104G0290, PH01001799G0100, PH01003609G0110, PH01000829G0510, PH01001245G0310, PH01000828G0160, PH01000708G0760, PH01005544G0060,
PH01000887G0460, PH01000289G0880, PH01000081G0570, PH01000041G0960, PH01003704G0130, PH01000124G0660, PH01001295G0520, PH01003555G0190, PH01001851G0060, PH01002008G0020, PH01004200G0040, PH01000297G0640, PH01002656G0030, PH01000057G0810, PH01003670G0030, PH01001902G0010, PH01002688G0180, PH01000507G0160, PH01001895G0140, PH01000922G0680, PH01001340G0500, PH01000288G0820, PH01000216G0750, PH01003664G0130, PH01000068G0880,
PH01000966G0400, PH01000578G0460

Targets with a motif in a conserved element (583):
PH01000000G6470, PH01000001G1300, PH01000001G2590, PH01000001G2600, PH01000002G0050, PH01000003G0840, PH01000004G1210, PH01000004G1580, PH01000004G3970, PH01000005G2920, PH01000006G1030, PH01000008G1510, PH01000009G0530, PH01000009G1600, PH01000009G1900, PH01000009G2680, PH01000010G0730, PH01000010G1120, PH01000010G3080, PH01000012G0150, PH01000012G0160, PH01000013G1020, PH01000013G1960, PH01000014G0960, PH01000014G1060,
PH01000015G2020, PH01000015G2600, PH01000016G0530, PH01000017G0440, PH01000018G0850, PH01000019G1900, PH01000019G2510, PH01000020G1330, PH01000020G1340, PH01000020G2190, PH01000023G0480, PH01000023G0490, PH01000023G1810, PH01000026G0580, PH01000030G0070, PH01000031G0480, PH01000032G0330, PH01000038G1330, PH01000038G2100, PH01000038G2210, PH01000039G0390, PH01000039G1720, PH01000040G0790, PH01000040G0830, PH01000041G1330,
PH01000043G2130, PH01000044G1200, PH01000045G0160, PH01000046G0160, PH01000049G0590, PH01000049G1420, PH01000054G0960, PH01000054G1720, PH01000055G2050, PH01000056G0640, PH01000056G1370, PH01000056G1590, PH01000058G0460, PH01000062G0610, PH01000062G0620, PH01000064G1240, PH01000068G0070, PH01000068G0080, PH01000068G1390, PH01000070G0060, PH01000070G1810, PH01000071G0210, PH01000072G0800, PH01000072G1020, PH01000078G0620,
PH01000082G0090, PH01000082G0800, PH01000084G0760, PH01000085G0420, PH01000086G0580, PH01000086G0840, PH01000098G0490, PH01000111G1290, PH01000112G0050, PH01000114G1490, PH01000119G0500, PH01000122G0710, PH01000122G1240, PH01000129G0530, PH01000130G1610, PH01000135G0570, PH01000138G0660, PH01000138G1180, PH01000139G0410, PH01000139G0430, PH01000144G0930, PH01000144G1220, PH01000144G1350, PH01000145G0030, PH01000154G0630,
PH01000155G0470, PH01000157G1470, PH01000158G0060, PH01000164G0470, PH01000164G1190, PH01000171G0040, PH01000173G1030, PH01000174G0140, PH01000179G0830, PH01000181G0350, PH01000181G0700, PH01000183G0150, PH01000183G0640, PH01000184G0550, PH01000184G1090, PH01000184G1100, PH01000190G0040, PH01000191G1280, PH01000193G0290, PH01000193G1250, PH01000195G1160, PH01000203G0150, PH01000203G0300, PH01000203G0610, PH01000203G0810,
PH01000203G1030, PH01000206G0250, PH01000214G0940, PH01000215G1180, PH01000216G0610, PH01000216G0620, PH01000225G0520, PH01000227G0350, PH01000229G0460, PH01000234G1040, PH01000239G0530, PH01000240G0240, PH01000240G0260, PH01000242G0340, PH01000243G0160, PH01000251G1020, PH01000252G0840, PH01000254G0430, PH01000255G0920, PH01000261G0580, PH01000262G0230, PH01000265G0410, PH01000266G1160, PH01000267G0950, PH01000268G1040,
PH01000271G0020, PH01000274G0410, PH01000277G0430, PH01000278G0970, PH01000284G0970, PH01000284G0980, PH01000292G0580, PH01000297G0450, PH01000298G0330, PH01000298G0530, PH01000299G0610, PH01000302G0250, PH01000302G0750, PH01000310G0870, PH01000314G0220, PH01000319G0230, PH01000320G0050, PH01000320G0570, PH01000321G0140, PH01000322G1080, PH01000323G0970, PH01000329G0980, PH01000332G0520, PH01000332G0530, PH01000332G1000,
PH01000339G0160, PH01000339G0200, PH01000339G0720, PH01000343G0340, PH01000348G0840, PH01000349G0130, PH01000352G0150, PH01000353G0900, PH01000354G0190, PH01000355G0940, PH01000356G0330, PH01000356G0540, PH01000358G0440, PH01000359G0920, PH01000360G0780, PH01000363G0270, PH01000363G0560, PH01000364G1020, PH01000365G0890, PH01000370G1170, PH01000374G0620, PH01000375G0300, PH01000376G0420, PH01000376G0430, PH01000378G0150,
PH01000378G0440, PH01000381G0260, PH01000387G0450, PH01000390G0720, PH01000391G0850, PH01000394G0500, PH01000395G0560, PH01000400G0520, PH01000410G1030, PH01000414G0740, PH01000416G1010, PH01000426G0190, PH01000430G0520, PH01000436G0720, PH01000439G0320, PH01000442G0350, PH01000445G0610, PH01000449G0040, PH01000456G0930, PH01000457G0170, PH01000457G0580, PH01000460G0750, PH01000463G0340, PH01000464G0120, PH01000464G0130,
PH01000465G0670, PH01000468G1050, PH01000477G0160, PH01000483G0330, PH01000486G0170, PH01000489G0200, PH01000489G0260, PH01000494G0890, PH01000497G0700, PH01000501G0350, PH01000502G0660, PH01000505G0650, PH01000508G0150, PH01000508G0160, PH01000510G0070, PH01000510G0710, PH01000513G0590, PH01000520G0330, PH01000525G0560, PH01000525G0570, PH01000529G0140, PH01000531G0740, PH01000532G0350, PH01000532G0950, PH01000543G0340,
PH01000549G0330, PH01000551G0810, PH01000552G0250, PH01000560G0640, PH01000561G0130, PH01000562G0230, PH01000583G0590, PH01000584G0320, PH01000585G0690, PH01000595G0420, PH01000595G0510, PH01000597G0190, PH01000598G0070, PH01000598G0080, PH01000606G0020, PH01000606G0870, PH01000606G0880, PH01000612G0260, PH01000617G0250, PH01000618G0900, PH01000623G0490, PH01000637G0390, PH01000646G0010, PH01000646G0070, PH01000648G0080,
PH01000652G0230, PH01000652G0840, PH01000653G0470, PH01000670G0270, PH01000672G0750, PH01000681G0040, PH01000683G0020, PH01000685G0110, PH01000690G0410, PH01000693G0460, PH01000693G0710, PH01000696G0040, PH01000731G0480, PH01000740G0750, PH01000743G0490, PH01000750G0210, PH01000750G0220, PH01000750G0710, PH01000770G0720, PH01000781G0750, PH01000784G0170, PH01000784G0180, PH01000795G0710, PH01000797G0690, PH01000804G0260,
PH01000805G0480, PH01000812G0260, PH01000816G0740, PH01000817G0620, PH01000819G0370, PH01000844G0620, PH01000852G0750, PH01000853G0020, PH01000853G0250, PH01000855G0170, PH01000855G0180, PH01000855G0290, PH01000877G0220, PH01000882G0150, PH01000885G0520, PH01000885G0530, PH01000890G0750, PH01000897G0530, PH01000901G0610, PH01000928G0240, PH01000932G0110, PH01000932G0640, PH01000936G0120, PH01000943G0520, PH01000953G0380,
PH01000958G0240, PH01000960G0350, PH01000965G0180, PH01000967G0270, PH01000974G0600, PH01000979G0300, PH01000990G0300, PH01000991G0370, PH01000991G0400, PH01001003G0530, PH01001026G0300, PH01001030G0380, PH01001034G0180, PH01001046G0340, PH01001050G0180, PH01001050G0370, PH01001053G0050, PH01001057G0390, PH01001057G0400, PH01001064G0420, PH01001065G0060, PH01001067G0320, PH01001082G0140, PH01001088G0480, PH01001095G0400,
PH01001101G0300, PH01001112G0620, PH01001113G0200, PH01001114G0220, PH01001122G0410, PH01001123G0180, PH01001125G0060, PH01001146G0230, PH01001153G0030, PH01001155G0390, PH01001156G0240, PH01001161G0330, PH01001169G0230, PH01001176G0510, PH01001178G0340, PH01001181G0020, PH01001181G0310, PH01001181G0320, PH01001182G0420, PH01001197G0530, PH01001206G0010, PH01001209G0530, PH01001239G0490, PH01001239G0650, PH01001245G0020,
PH01001255G0590, PH01001260G0160, PH01001262G0210, PH01001308G0590, PH01001314G0550, PH01001318G0310, PH01001331G0470, PH01001333G0210, PH01001339G0120, PH01001343G0320, PH01001343G0440, PH01001358G0530, PH01001372G0320, PH01001381G0470, PH01001382G0160, PH01001382G0320, PH01001385G0290, PH01001394G0330, PH01001401G0340, PH01001405G0460, PH01001407G0460, PH01001409G0360, PH01001419G0180, PH01001420G0080, PH01001425G0120,
PH01001427G0390, PH01001431G0050, PH01001439G0390, PH01001440G0350, PH01001450G0440, PH01001455G0050, PH01001470G0190, PH01001485G0310, PH01001487G0440, PH01001490G0300, PH01001527G0140, PH01001535G0080, PH01001536G0040, PH01001536G0150, PH01001554G0310, PH01001561G0010, PH01001592G0080, PH01001599G0160, PH01001603G0300, PH01001610G0110, PH01001621G0250, PH01001621G0320, PH01001621G0330, PH01001624G0540, PH01001652G0290,
PH01001659G0290, PH01001672G0330, PH01001681G0100, PH01001684G0430, PH01001698G0420, PH01001727G0210, PH01001747G0040, PH01001759G0460, PH01001761G0340, PH01001773G0040, PH01001806G0150, PH01001814G0050, PH01001821G0140, PH01001822G0090, PH01001822G0100, PH01001827G0190, PH01001842G0020, PH01001855G0140, PH01001858G0020, PH01001892G0030, PH01001896G0350, PH01001897G0050, PH01001902G0110, PH01001908G0090, PH01001918G0160,
PH01001939G0270, PH01001944G0100, PH01001947G0400, PH01001955G0240, PH01001990G0350, PH01002000G0040, PH01002002G0220, PH01002012G0190, PH01002027G0250, PH01002030G0110, PH01002036G0170, PH01002036G0210, PH01002041G0130, PH01002070G0120, PH01002072G0150, PH01002076G0020, PH01002076G0030, PH01002076G0320, PH01002101G0340, PH01002103G0350, PH01002104G0350, PH01002132G0040, PH01002153G0330, PH01002164G0030, PH01002188G0320,
PH01002227G0330, PH01002227G0340, PH01002240G0150, PH01002245G0100, PH01002245G0190, PH01002255G0400, PH01002268G0030, PH01002296G0270, PH01002302G0070, PH01002308G0010, PH01002324G0120, PH01002325G0280, PH01002353G0020, PH01002369G0040, PH01002393G0130, PH01002437G0330, PH01002440G0130, PH01002452G0230, PH01002495G0170, PH01002495G0180, PH01002557G0090, PH01002561G0250, PH01002606G0150, PH01002611G0160, PH01002639G0010,
PH01002641G0080, PH01002641G0230, PH01002673G0160, PH01002699G0070, PH01002733G0270, PH01002736G0170, PH01002739G0330, PH01002784G0150, PH01002803G0230, PH01002823G0250, PH01002828G0050, PH01002859G0180, PH01002861G0060, PH01002871G0120, PH01002895G0130, PH01002905G0130, PH01002919G0180, PH01002976G0070, PH01003023G0020, PH01003082G0030, PH01003111G0210, PH01003158G0110, PH01003162G0080, PH01003212G0120, PH01003257G0070,
PH01003268G0110, PH01003316G0140, PH01003342G0070, PH01003357G0110, PH01003367G0200, PH01003370G0010, PH01003380G0080, PH01003422G0190, PH01003515G0070, PH01003535G0210, PH01003573G0090, PH01003628G0150, PH01003628G0160, PH01003793G0230, PH01003832G0110, PH01003904G0130, PH01003904G0140, PH01003941G0120, PH01004004G0060, PH01004029G0130, PH01004029G0140, PH01004181G0010, PH01004295G0070, PH01004339G0030, PH01004399G0070,
PH01004449G0050, PH01004518G0160, PH01004629G0120, PH01004668G0050, PH01004682G0110, PH01004732G0020, PH01004795G0040, PH01004799G0080, PH01004823G0140, PH01004855G0080, PH01004868G0110, PH01004868G0120, PH01004923G0080, PH01004926G0040, PH01004966G0010, PH01005123G0080, PH01005133G0020, PH01005214G0090, PH01005439G0040, PH01005513G0010, PH01005591G0050, PH01005619G0070, PH01005657G0040, PH01005830G0010, PH01005842G0030,
PH01005851G0010, PH01005899G0040, PH01005948G0040, PH01006279G0030, PH01006649G0050, PH01006649G0060, PH01008051G0020, PH01009178G0010
